MapMan bin: RNA processing > pre-mRNA splicing > U2-type-intron-specific major spliceosome > U1 small nuclear ribonucleoprotein particle (snRNP) > accessory protein activities > pre-mRNA-processing protein (PRP39)
Species: Cardamine hirsuta
Database: MapMan bin assignment (PLAZA 5.0)
Identifier: 16.2.1.1.5.3
Parent bin: RNA processing > pre-mRNA splicing > U2-type-intron-specific major spliceosome > U1 small nuclear ribonucleoprotein particle (snRNP) > accessory protein activities

Genes assigned to this bin (2):
- CARHR003420
- CARHR175370
